Alpha-glycerophosphate cycle in Tabanus bromius

Class: Phospholipid metabolism. Proteins placed by automatic annotation (unreviewed entries).

Member: glycerol-3-phosphate dehydrogenase (NAD(+)) (EC 1.1.1.8). Genes: A0A0K8TP17
  sn-glycerol 3-phosphate + NAD(+) = dihydroxyacetone phosphate + NADH + H(+) [RHEA:11092]
